Lactococcus formosensis M04020401 EE5e5
=======================================

Carbohydrate-active enzymes of this genome, by CAZy family (locus or protein name [GenBank protein]).
Taxonomy ID: 1281486
Lineage: cellular organisms; Bacteria; Bacillati; Bacillota; Bacilli; Lactobacillales; Streptococcaceae; Lactococcus
Glycoside Hydrolases (GH) in 39 proteins; GlycosylTransferases (GT) in 33 proteins; Polysaccharide Lyases (PL) in 1 proteins; Carbohydrate Esterases (CE) in 3 proteins; Auxiliary Activitys (AA) in 1 proteins; Carbohydrate-Binding Modules (CBM) in 6 proteins

GH1 (8): VNN39_08175 [WYC91191.1]; VNN39_09080 [WYC91363.1]; VNN39_02025 [WYC91887.1]; VNN39_02030 [WYC91888.1]; VNN39_04705 [WYC92362.1]; VNN39_09280 [WYC91401.1]; VNN39_05095 [WYC90622.1]; VNN39_05100 [WYC90623.1]
GH13 (3): VNN39_06980 [WYC90958.1]; VNN39_01045 [WYC91698.1]; VNN39_07410 (TreC) [WYC91041.1]
GH18 (1): VNN39_08170 [WYC91190.1]
GH18+CBM5 (1): VNN39_08565 [WYC91263.1]
GH20 (2): VNN39_05950 [WYC90762.1]; VNN39_06085 [WYC90789.1]
GH23 (1): VNN39_05805 [WYC90733.1]
GH25 (2): VNN39_00040 [WYC91504.1]; VNN39_02845 [WYC92043.1]
GH35 (1): VNN39_06360 [WYC90841.1]
GH38 (2): VNN39_08160 [WYC91188.1]; VNN39_09290 [WYC91403.1]
GH65 (1): VNN39_01040 [WYC91697.1]
GH73 (3): VNN39_08000 [WYC91156.1]; VNN39_00030 [WYC91502.1]; VNN39_05110 [WYC90625.1]
GH73+CBM50+CBM50 (1): VNN39_01860 [WYC91857.1]
GH88 (1): VNN39_06355 [WYC90840.1]
GH125 (1): VNN39_08165 [WYC91189.1]
GH154 (1): VNN39_06395 [WYC90848.1]
GH170 (4): VNN39_00755 [WYC91644.1]; VNN39_07850 [WYC91126.1]; VNN39_08035 [WYC91163.1]; VNN39_09150 [WYC91377.1]
GHnc (2): VNN39_08915 [WYC91330.1]; VNN39_07435 (fragment) [WYC91046.1]
GT2 (10): VNN39_05335 [WYC90668.1]; VNN39_07930 [WYC91142.1]; VNN39_02865 [WYC92047.1]; VNN39_02900 [WYC92054.1]; VNN39_09520 [WYC91448.1]; VNN39_05640 [WYC90705.1]; VNN39_02940 [WYC92062.1]; VNN39_03820 [WYC92209.1]; VNN39_00935 [WYC91678.1]; VNN39_02870 [WYC92048.1]
GT2+GT4 (1): VNN39_02915 [WYC92057.1]
GT4 (6): VNN39_02910 [WYC92056.1]; VNN39_04115 [WYC92262.1]; VNN39_04120 [WYC92263.1]; VNN39_02945 [WYC92063.1]; VNN39_07610 (GtfA) [WYC91078.1]; VNN39_02880 [WYC92050.1]
GT5 (1): VNN39_06195 (GlgA) [WYC90811.1]
GT8 (1): VNN39_07615 (GtfB) [WYC91079.1]
GT25+GH16 (1): VNN39_06300 [WYC90831.1]
GT28 (1): VNN39_01355 (MurG) [WYC91759.1]
GT32 (1): VNN39_06295 [WYC90830.1]
GT35 (1): VNN39_06200 [WYC90812.1]
GT51 (4): VNN39_02790 [WYC92035.1]; VNN39_01850 [WYC91855.1]; VNN39_02195 [WYC91921.1]; VNN39_02000 [WYC91883.1]
GT113 (1): VNN39_07605 [WYC91077.1]
GT119 (2): VNN39_00410 [WYC91578.1]; VNN39_01710 [WYC91829.1]
GTnc (2): VNN39_07070 [WYC90975.1]; VNN39_02905 [WYC92055.1]
PL8 (1): VNN39_06350 [WYC90839.1]
CE4 (1): VNN39_05930 [WYC90758.1]
CE9 (2): VNN39_06115 (NagA) [WYC90795.1]; VNN39_00235 (NagA) [WYC91543.1]
AA10 (1): VNN39_08570 [WYC91264.1]
CBM34+GH13 (2): VNN39_01050 [WYC91699.1]; VNN39_06205 [WYC90813.1]
CBM48+GH13 (1): VNN39_04095 [WYC92258.1]
CBM50 (1): VNN39_07060 [WYC90973.1]